MapMan bin: DNA damage response > nonhomologous end-joining (NHEJ) repair
Species: Solanum lycopersicum
Database: MapMan bin assignment (PLAZA 5.0)
Identifier: 14.4
Parent bin: DNA damage response
Child terms with annotated genes: DNA damage response > nonhomologous end-joining (NHEJ) repair > Ku70-Ku80 helicase complex (2); DNA damage response > nonhomologous end-joining (NHEJ) repair > KU-helicase-associated DNA exonuclease (WEX) (1); DNA damage response > nonhomologous end-joining (NHEJ) repair > LIG4-XRCC4 ligase complex (2); DNA damage response > nonhomologous end-joining (NHEJ) repair > protein ADP-ribosyltransferase (PARP3) (2)

DNA damage response > nonhomologous end-joining (NHEJ) repair > Ku70-Ku80 helicase complex (2):
- LOC101253129 (ATP-dependent DNA helicase 2 subunit KU80)
- LOC101260670 (ATP-dependent DNA helicase 2 subunit KU70)

DNA damage response > nonhomologous end-joining (NHEJ) repair > KU-helicase-associated DNA exonuclease (WEX) (1):
LOC101247661

DNA damage response > nonhomologous end-joining (NHEJ) repair > LIG4-XRCC4 ligase complex (2):
- LOC101252591 (DNA repair protein XRCC4)
- Solyc07g017990.3

DNA damage response > nonhomologous end-joining (NHEJ) repair > protein ADP-ribosyltransferase (PARP3) (2):
LOC101246372 Solyc11g067250.3
